One subsystem of AGORA2 Achromobacter xylosoxidans ERR2221246, a genome-scale metabolic model of Achromobacter xylosoxidans ERR2221246, version 2.01: 56 reactions and 30 genes.

1. 2,3-Cyclic UMP 3-nucleotidohydrolase, EC 3.1.4.16
   2,3-cyclic UMP(1-) + H2O → 3-UMP(2-) + H+  (cytosol)
   Genes: ERR2221246.contigs.RAST.CDS.5171
   MetaNetX MNXR34

2. 2,3-Cyclic CMP 3-nucleotidohydrolase, EC 3.1.4.16
   2,3-Cyclic CMP + H2O → 3-cmp + H+  (cytosol)
   Genes: ERR2221246.contigs.RAST.CDS.5171
   MetaNetX MNXR35

3. 2,3-Cyclic AMP 3-nucleotidohydrolase, EC 3.1.4.16
   2,3-Cyclic AMP + H2O → 3-AMP(2-) + H+  (cytosol)
   Genes: ERR2221246.contigs.RAST.CDS.5171
   MetaNetX MNXR36

4. 2,3-Cyclic GMP 3-nucleotidohydrolase, EC 3.1.4.16
   2,3-Cyclic GMP + H2O → 3-GMP + H+  (cytosol)
   Genes: ERR2221246.contigs.RAST.CDS.5171
   MetaNetX MNXR37

5. Adenylate Kinase, EC 2.7.4.3
   AMP + ATP ⇌ 2 ADP  (cytosol)
   Genes: ERR2221246.contigs.RAST.CDS.5437
   Rhea 12976; KEGG R00127; MetaNetX MNXR95450

6. adenylate kinase (Inorganic triphosphate), EC 2.7.4.3
   AMP + triphosphate(5-) ⇌ ADP + Diphosphate  (cytosol)
   Genes: ERR2221246.contigs.RAST.CDS.5437
   MetaNetX MNXR480

7. Adenylate Cyclase, EC 4.6.1.1
   ATP → 3,5-cyclic AMP(1-) + Diphosphate  (cytosol)
   Genes: (ERR2221246.contigs.RAST.CDS.2784 or ERR2221246.contigs.RAST.CDS.3220) or (ERR2221246.contigs.RAST.CDS.2784 or ERR2221246.contigs.RAST.CDS.3220)
   Rhea 15392; KEGG R00089; MetaNetX MNXR95444

8. ADPribose Diphosphatase, EC 3.6.1.13
   ADPribose + H2O → AMP + 2 H+ + alpha-D-Ribose 5-phosphate  (cytosol)
   Genes: ERR2221246.contigs.RAST.CDS.5489
   MetaNetX MNXR95480

9. Adenylosuccinate Synthase, EC 6.3.4.4
   L-aspartate + GTP + IMP → N6-(1,2-Dicarboxyethyl)-AMP + GDP + 2 H+ + phosphate  (cytosol)
   Genes: ERR2221246.contigs.RAST.CDS.499
   Rhea 15756; KEGG R01135; MetaNetX MNXR95495

10. AMP nucleosidase, EC 3.2.2.4
   AMP + H2O → Adenine + alpha-D-Ribose 5-phosphate  (cytosol)
   Genes: ERR2221246.contigs.RAST.CDS.3895
   MetaNetX MNXR68363

11. Purine-Nucleoside Phosphorylase (Adenosine), EC 2.4.2.1
   Adenosine + phosphate ⇌ Adenine + alpha-D-Ribose 1-phosphate  (cytosol)
   Genes: ERR2221246.contigs.RAST.CDS.6109
   Rhea 27645; KEGG R01561; MetaNetX MNXR103343

12. Purine-Nucleoside Phosphorylase (Xanthosine), EC 2.4.2.-, 2.4.2.1
   phosphate + xanthosine ⇌ alpha-D-Ribose 1-phosphate + Xanthine  (cytosol)
   Genes: ERR2221246.contigs.RAST.CDS.6109
   Rhea 27641; KEGG R02297; MetaNetX MNXR103349

13. Ap4A hydrolase, EC 3.6.1.41
   P(1),P(4)-bis(5-adenosyl) tetraphosphate(4-) + H2O → 2 ADP + 2 H+  (cytosol)
   Genes: ERR2221246.contigs.RAST.CDS.2179 or ERR2221246.contigs.RAST.CDS.4085
   MetaNetX MNXR734

14. 3, 5-Bisphosphate Nucleotidase, EC 3.1.3.7, 3.1.3.97
   H2O + adenosine 3,5-bismonophosphate(4-) → AMP + phosphate  (cytosol)
   Rhea 10043; KEGG R00188; MetaNetX MNXR96321

15. Cytidylate Kinase (CMP), EC 2.7.4.14, 2.7.4.25
   ATP + CMP ⇌ ADP + CDP  (cytosol)
   Genes: ERR2221246.contigs.RAST.CDS.4375
   Rhea 11603; KEGG R00512; MetaNetX MNXR97047

16. Nucleoside-Diphosphate Kinase (ATP:CDP), EC 2.7.4.6
   ATP + CDP ⇌ ADP + CTP  (cytosol)
   Genes: ERR2221246.contigs.RAST.CDS.514
   Rhea 25240; KEGG R00570; MetaNetX MNXR101936

17. dCTP deaminase, EC 3.5.4.13
   CTP + H2O + H+ → Ammonium + UTP  (cytosol)
   Genes: ERR2221246.contigs.RAST.CDS.2869
   MetaNetX MNXR82167

18. CTP Synthase (NH3), EC 6.3.4.2
   ATP + Ammonium + UTP → ADP + CTP + 2 H+ + phosphate  (cytosol)
   Genes: ERR2221246.contigs.RAST.CDS.4270
   Rhea 16600; KEGG R00571; MetaNetX MNXR96944

19. ribonucleoside-triphosphate reductase (CTP), EC 1.17.4.2
   CTP + Reduced thioredoxin → dCTP + H2O + Oxidized thioredoxin  (cytosol)
   Genes: ERR2221246.contigs.RAST.CDS.5983
   KEGG R02022; MetaNetX MNXR104076

20. dCTP deaminase, EC 3.5.4.13
   dCTP + H2O + H+ → dUTP + Ammonium  (cytosol)
   Genes: ERR2221246.contigs.RAST.CDS.2869
   Rhea 22683; KEGG R02325; MetaNetX MNXR97201

21. Nucleoside-Diphosphate Kinase (ATP:dUDP), EC 2.7.4.6
   ATP + dUDP ⇌ ADP + dUTP  (cytosol)
   Genes: ERR2221246.contigs.RAST.CDS.514
   Rhea 28585; KEGG R02331; MetaNetX MNXR101938

22. Nucleoside-Diphosphate Kinase (ATP:dCDP), EC 2.7.4.6
   ATP + dCDP ⇌ ADP + dCTP  (cytosol)
   Genes: ERR2221246.contigs.RAST.CDS.514
   Rhea 27681; KEGG R02326; MetaNetX MNXR101939

23. Nucleoside-Diphosphate Kinase (ATP:UDP), EC 2.7.4.6
   ATP + UDP ⇌ ADP + UTP  (cytosol)
   Genes: ERR2221246.contigs.RAST.CDS.514
   Rhea 25101; KEGG R00156; MetaNetX MNXR101935

24. ribonucleoside-triphosphate reductase (UTP), EC 1.17.4.2
   Reduced thioredoxin + UTP → dUTP + H2O + Oxidized thioredoxin  (cytosol)
   Genes: ERR2221246.contigs.RAST.CDS.5983
   KEGG R02023; MetaNetX MNXR104079

25. Ribonucleoside-Diphosphate Reductase (CDP), EC 1.17.4.1
   CDP + Reduced thioredoxin → dCDP + H2O + Oxidized thioredoxin  (cytosol)
   Genes: ERR2221246.contigs.RAST.CDS.2151 or ERR2221246.contigs.RAST.CDS.2150
   KEGG R02024; MetaNetX MNXR104064

26. Cytidylate Kinase (dCMP), EC 2.7.4.13, 2.7.4.14, 2.7.4.25
   ATP + dCMP ⇌ ADP + dCDP  (cytosol)
   Genes: ERR2221246.contigs.RAST.CDS.4375
   Rhea 25097; KEGG R01665; MetaNetX MNXR97053

27. Deoxyguanylate Kinase (dGMP:ATP), EC 2.7.4.12, 2.7.4.13, 2.7.4.8
   ATP + dGMP ⇌ ADP + dGDP  (cytosol)
   Genes: ERR2221246.contigs.RAST.CDS.3887 or ERR2221246.contigs.RAST.CDS.283
   Rhea 12700; KEGG R02090; MetaNetX MNXR97320

28. Nucleoside-Diphosphate Kinase (ATP:dGDP), EC 2.7.4.6
   ATP + dGDP ⇌ ADP + dGTP  (cytosol)
   Genes: ERR2221246.contigs.RAST.CDS.514
   Rhea 27693; KEGG R01857; MetaNetX MNXR96118

29. Deoxyuridine Kinase (ATP:Deoxyuridine), EC 2.7.1.145, 2.7.1.21
   ATP + Deoxyuridine → ADP + dUMP + H+  (cytosol)
   Rhea 28209; KEGG R02099; MetaNetX MNXR97817

30. Thymidylate Synthase, EC 2.1.1.45
   dUMP + 5,10-Methylenetetrahydrofolate → 7,8-Dihydrofolate + dTMP  (cytosol)
   Genes: ERR2221246.contigs.RAST.CDS.2843
   KEGG R02101; MetaNetX MNXR104889

31. DTMP Kinase, EC 2.7.4.12, 2.7.4.13, 2.7.4.9
   ATP + dTMP → ADP + dTDP  (cytosol)
   Genes: ERR2221246.contigs.RAST.CDS.3717
   Rhea 13520; KEGG R02094; MetaNetX MNXR97804

32. Nucleoside-Diphosphate Kinase (ATP:dTDP), EC 2.7.4.6
   ATP + dTDP ⇌ ADP + dTTP  (cytosol)
   Genes: ERR2221246.contigs.RAST.CDS.514
   Rhea 27685; KEGG R02093; MetaNetX MNXR101937

33. Deoxyuridine Phosphorylase, EC 2.4.2.1, 2.4.2.2, 2.4.2.3, 2.4.2.4
   Deoxyuridine + phosphate ⇌ 2-Deoxy-D-ribose 1-phosphate + uracil  (cytosol)
   Genes: ERR2221246.contigs.RAST.CDS.6109
   Rhea 22827; KEGG R02484; MetaNetX MNXR97818

34. IMP Dehydrogenase, EC 1.1.1.205
   H2O + IMP + NAD+ → H+ + NADH + Xanthosine 5-phosphate  (cytosol)
   Genes: ERR2221246.contigs.RAST.CDS.4989 or ERR2221246.contigs.RAST.CDS.478
   Rhea 11711; KEGG R01130; MetaNetX MNXR100830

35. GMP Synthase, EC 6.3.5.2
   ATP + L-glutamine + H2O + Xanthosine 5-phosphate → AMP + L-glutamate + GMP + 2 H+ + Diphosphate  (cytosol)
   Genes: ERR2221246.contigs.RAST.CDS.4988 or ERR2221246.contigs.RAST.CDS.3702
   Rhea 11683; KEGG R01231; MetaNetX MNXR100384

36. Guanylate Kinase (GMP:ATP), EC 2.7.4.8
   ATP + GMP ⇌ ADP + GDP  (cytosol)
   Genes: ERR2221246.contigs.RAST.CDS.3887 or ERR2221246.contigs.RAST.CDS.283
   Rhea 20783; KEGG R00332; MetaNetX MNXR100144

37. guanylate kinase (GMPdATP), EC 2.7.4.8
   dATP + GMP ⇌ dADP + GDP  (cytosol)
   Genes: ERR2221246.contigs.RAST.CDS.283 or ERR2221246.contigs.RAST.CDS.3887
   MetaNetX MNXR69139

38. Nucleoside-Diphosphate Kinase (ATP:dADP), EC 2.7.4.6
   ATP + dADP ⇌ ADP + dATP  (cytosol)
   Genes: ERR2221246.contigs.RAST.CDS.514
   Rhea 27677; KEGG R01137; MetaNetX MNXR101940

39. ATP:AMP Phosphotransferase Ec:2.7.4.11
   ATP + dAMP(2-) ⇌ ADP + dADP  (cytosol)
   Genes: ERR2221246.contigs.RAST.CDS.5437
   MetaNetX MNXR68634

40. 5-Nucleotidase (GMP), EC 3.1.3.5
   GMP + H2O → Guanosine + phosphate  (cytosol)
   Genes: ERR2221246.contigs.RAST.CDS.3402
   Rhea 27717; KEGG R01227; MetaNetX MNXR100381

41. 5-Nucleotidase (XMP), EC 3.1.3.5
   H2O + Xanthosine 5-phosphate → phosphate + xanthosine  (cytosol)
   Genes: ERR2221246.contigs.RAST.CDS.3402
   Rhea 28533; KEGG R02719; MetaNetX MNXR102029

42. Nucleoside-Diphosphate Kinase (ATP:GDP), EC 2.7.4.6
   ATP + GDP ⇌ ADP + GTP  (cytosol)
   Genes: ERR2221246.contigs.RAST.CDS.514
   Rhea 27689; KEGG R00330; MetaNetX MNXR96119

43. 5-Nucleotidase (dAMP), EC 3.1.3.5, 3.1.3.89
   dAMP(2-) + H2O → 2-deoxyadenosine + phosphate  (cytosol)
   Genes: ERR2221246.contigs.RAST.CDS.3402
   Rhea 29374; KEGG R02088; MetaNetX MNXR102036

44. Deoxyadenosine Deaminase, EC 3.5.4.4
   2-deoxyadenosine + H2O + H+ → Deoxyinosine + Ammonium  (cytosol)
   Genes: ERR2221246.contigs.RAST.CDS.5536
   Rhea 28193; KEGG R02556; MetaNetX MNXR97076

45. 5-Nucleotidase (AMP), EC 3.1.3.5
   AMP + H2O → Adenosine + phosphate  (cytosol)
   Genes: ERR2221246.contigs.RAST.CDS.3402
   Rhea 29378; KEGG R00183; MetaNetX MNXR102037

46. 5-Nucleotidase (dGMP), EC 3.1.3.5, 3.1.3.89
   dGMP + H2O → Deoxyguanosine + phosphate  (cytosol)
   Genes: ERR2221246.contigs.RAST.CDS.3402
   Rhea 29382; KEGG R01968; MetaNetX MNXR102038

47. guanosine-3,5-bis(diphosphate) 3-diphosphatase, EC 3.1.7.2
   H2O + Guanosine 3,5-bis(diphosphate) → GDP + Diphosphate  (cytosol)
   Genes: ERR2221246.contigs.RAST.CDS.3885
   MetaNetX MNXR69771

48. Ribonucleoside-Diphosphate Reductase (ADP), EC 1.17.4.1
   ADP + Reduced thioredoxin → dADP + H2O + Oxidized thioredoxin  (cytosol)
   Genes: ERR2221246.contigs.RAST.CDS.2151 or ERR2221246.contigs.RAST.CDS.2150
   KEGG R02017; MetaNetX MNXR104060

49. Ribonucleoside-Diphosphate Reductase (GDP), EC 1.17.4.1
   GDP + Reduced thioredoxin → dGDP + H2O + Oxidized thioredoxin  (cytosol)
   Genes: ERR2221246.contigs.RAST.CDS.2151 or ERR2221246.contigs.RAST.CDS.2150
   KEGG R02019; MetaNetX MNXR104062

50. Ribonucleoside-Diphosphate Reductase (UDP), EC 1.17.4.1
   Reduced thioredoxin + UDP → dUDP + H2O + Oxidized thioredoxin  (cytosol)
   Genes: ERR2221246.contigs.RAST.CDS.2151 or ERR2221246.contigs.RAST.CDS.2150
   KEGG R02018; MetaNetX MNXR104066

51. ribonucleoside-triphosphate reductase (ATP), EC 1.17.4.2
   ATP + Reduced thioredoxin → dATP + H2O + Oxidized thioredoxin  (cytosol)
   Genes: ERR2221246.contigs.RAST.CDS.5983
   KEGG R02014; MetaNetX MNXR104070

52. ribonucleoside-triphosphate reductase (GTP), EC 1.17.4.2
   GTP + Reduced thioredoxin → dGTP + H2O + Oxidized thioredoxin  (cytosol)
   Genes: ERR2221246.contigs.RAST.CDS.5983
   KEGG R02020; MetaNetX MNXR104073

53. Sulfate Adenylyltransferase, EC 2.7.7.4
   ATP + H+ + sulfate → 5-adenylyl sulfate(2-) + Diphosphate  (cytosol)
   Genes: ERR2221246.contigs.RAST.CDS.4401 or ERR2221246.contigs.RAST.CDS.4402
   KEGG R00529; MetaNetX MNXR104240

54. UMP Kinase, EC 2.7.4.14, 2.7.4.22, 2.7.4.4
   ATP + UMP ⇌ ADP + UDP  (cytosol)
   KEGG R00158; MetaNetX MNXR105118

55. ITPcytidine 5-phosphotransferase, EC 2.7.4.14
   Cytidine + ITP(3-) → CMP + H+ + IDP(3-)  (cytosol)
   Genes: ERR2221246.contigs.RAST.CDS.4375
   MetaNetX MNXR73711

56. Nucleoside-Diphosphate Kinase (ATP:IDP), EC 2.7.4.6
   ATP + IDP(3-) ⇌ ADP + ITP(3-)  (cytosol)
   Genes: ERR2221246.contigs.RAST.CDS.514
   Rhea 30350; KEGG R00722; MetaNetX MNXR101941

Subsystem: Nucleotide interconversion